Organism: Antrihabitans cavernicola. Proteins placed by automatic annotation (unreviewed entries).

Sub-pathway: dUMP from dCTP
Step 1 of 1: dCTP deaminase (dUMP-forming) (EC 3.5.4.30). Genes: dcd (FOY51_23065, A0A5A7S550)
  dCTP + 2 H2O = dUMP + NH4(+) + diphosphate [RHEA:19205]

Sub-pathway: dUMP from dCTP (dUTP route)
Step 2 of 2: dUTP diphosphatase (EC 3.6.1.23). Genes: dut (FOY51_08305, A0A5A7SDY3)
  dUTP + H2O = dUMP + diphosphate + H(+) [RHEA:10248]

Pathway: dUMP biosynthesis (pyrimidine metabolism) in Antrihabitans cavernicola.
